G2/M DNA damage checkpoint pathway
Sus scrofa, Rat Genome Database Pathway Ontology annotations

The G2/M checkpoint pathways assure the genome is replicated only once per cell cycle. The checkpoints control for damaged and un-replicated DNA. Various DNA damage checkpoints lead to inhibition of the cyclin-dependent kinases that regulate the next cell cycle point.

Identifier: PW:0000384
Parent terms: is a G2/M checkpoint pathway
Evidence codes: ISO sequence orthology

Genes annotated directly (2):
- CHEK1 (checkpoint kinase 1): ISO PMID:11278490
- TREX1 (three prime repair exonuclease 1): ISO PMID:11721054
